# RNA processing > organelle machinery > RNA modification > C-to-U RNA editing > PPR-type RNA editing factor activities > RNA editing factor (MEF18)

Organism: Magnolia biondii
Source: MapMan bin assignment (PLAZA 5.0)

Genes assigned to this bin (1):
- MBI19_g06757_MAGBIO

Identifier: 16.11.3.3.4.13
Parent bin: RNA processing > organelle machinery > RNA modification > C-to-U RNA editing > PPR-type RNA editing factor activities
